A KEGG organism pathway
Organism: Pseudogemmatithrix spongiicola (Prokaryotes > Bacteria > Gemmatimonadota > Pseudogemmatithrix)
Genes are placed on KEGG's reference pathway by orthology. The organism may not use every step.
Only part of this genome's gene assignments is listed here.

[Reactions]
- L-Leucine <=> 4-Methyl-2-oxopentanoate. L-Leucine + 2-Oxoglutarate <=> 4-Methyl-2-oxopentanoate + L-Glutamate (R01090, EC 2.6.1.42). Catalysed by branched-chain amino acid aminotransferase: Strain318_002491.
- Enzyme N6-(dihydrolipoyl)lysine => Enzyme N6-(lipoyl)lysine. Enzyme N6-(dihydrolipoyl)lysine + NAD+ <=> Enzyme N6-(lipoyl)lysine + NADH + H+ (R07618, EC 1.8.1.4). Catalysed by dihydrolipoyl dehydrogenase: lpdA (Strain318_000252), lpdA (Strain318_000528).
- (S)-Methylmalonyl-CoA <=> (R)-Methylmalonyl-CoA. (R)-Methylmalonyl-CoA <=> (S)-Methylmalonyl-CoA (R02765, EC 5.1.99.1). Catalysed by methylmalonyl-CoA/ethylmalonyl-CoA epimerase: mce (Strain318_001046).
- L-Leucine <=> 4-Methyl-2-oxopentanoate. L-Leucine + H2O + NAD+ <=> 4-Methyl-2-oxopentanoate + Ammonia + NADH + H+ (R01088, EC 1.4.1.9). Catalysed by leucine dehydrogenase: Strain318_001092.
- 2-Methylbut-2-enoyl-CoA => (2S,3S)-3-Hydroxy-2-methylbutanoyl-CoA. (2S,3S)-3-Hydroxy-2-methylbutanoyl-CoA <=> 2-Methylbut-2-enoyl-CoA + H2O (R04204, EC 4.2.1.17). Catalysed by 3-hydroxyacyl-CoA dehydrogenase / enoyl-CoA hydratase / 3-hydroxybutyryl-CoA epimerase: fadJ (Strain318_002678).
- (2S,3S)-3-Hydroxy-2-methylbutanoyl-CoA <=> 2-Methylacetoacetyl-CoA. (2S,3S)-3-Hydroxy-2-methylbutanoyl-CoA + NAD+ <=> 2-Methylacetoacetyl-CoA + NADH + H+ (R04203, EC 1.1.1.35). Catalysed by 3-hydroxyacyl-CoA dehydrogenase / enoyl-CoA hydratase / 3-hydroxybutyryl-CoA epimerase: fadJ.
- Acetyl-CoA <=> Acetoacetyl-CoA. 2 Acetyl-CoA <=> CoA + Acetoacetyl-CoA (R00238, EC 2.3.1.9). Catalysed by acetyl-CoA C-acetyltransferase: Strain318_001089.
- 2-Methylprop-2-enoyl-CoA => (S)-3-Hydroxyisobutyryl-CoA. 2-Methylprop-2-enoyl-CoA + H2O <=> (S)-3-Hydroxyisobutyryl-CoA (R04224, EC 4.2.1.17). Catalysed by 3-hydroxyacyl-CoA dehydrogenase / enoyl-CoA hydratase / 3-hydroxybutyryl-CoA epimerase: fadJ.
- (S)-Methylmalonate semialdehyde => Methylmalonate. (S)-Methylmalonate semialdehyde + NAD+ + H2O <=> Methylmalonate + NADH + H+ (R03869, EC 1.2.1.3). Catalysed by aldehyde dehydrogenase (NAD+): Strain318_001290.
- 3-Methylcrotonyl-CoA <=> 3-Hydroxyisovaleryl-CoA. 3-Hydroxyisovaleryl-CoA <=> 3-Methylcrotonyl-CoA + H2O (R04137, EC 4.2.1.17). Catalysed by 3-hydroxyacyl-CoA dehydrogenase / enoyl-CoA hydratase / 3-hydroxybutyryl-CoA epimerase: fadJ.
- Acetoacetate => Acetoacetyl-CoA. ATP + Acetoacetate + CoA <=> AMP + Diphosphate + Acetoacetyl-CoA (R01357, EC 6.2.1.16). Catalysed by acetoacetyl-CoA synthetase: Strain318_001919.
- L-Valine <=> 3-Methyl-2-oxobutanoic acid. L-Valine + 2-Oxoglutarate <=> 3-Methyl-2-oxobutanoic acid + L-Glutamate (R01214, EC 2.6.1.42). Catalysed by branched-chain amino acid aminotransferase: Strain318_002491.
- L-Valine <=> 3-Methyl-2-oxobutanoic acid. L-Valine + H2O + NAD+ <=> 3-Methyl-2-oxobutanoic acid + Ammonia + NADH + H+ (R01434, EC 1.4.1.9). Catalysed by leucine dehydrogenase: Strain318_001092.
- L-Isoleucine <=> (S)-3-Methyl-2-oxopentanoic acid. L-Isoleucine + 2-Oxoglutarate <=> (S)-3-Methyl-2-oxopentanoic acid + L-Glutamate (R02199, EC 2.6.1.42). Catalysed by branched-chain amino acid aminotransferase: Strain318_002491.

Name of this pathway: Valine, leucine and isoleucine degradation - Pseudogemmatithrix spongiicola
KEGG pathway pspc00280
Class: Metabolism > Amino acid metabolism
